Organism: Psychrosphaera saromensis. Proteins placed by automatic annotation (unreviewed entries).

Sub-pathway: 2-amino-4-hydroxy-6-hydroxymethyl-7,8-dihydropteridine diphosphate from 7,8-dihydroneopterin triphosphate
Step 3 of 4: dihydroneopterin aldolase (EC 4.1.2.25); 7,8-dihydroneopterin epimerase (EC 5.1.99.8). Genes: BTO11_15095 (A0A2S7UXX0)
  7,8-dihydroneopterin = 6-hydroxymethyl-7,8-dihydropterin + glycolaldehyde [RHEA:10540]
  7,8-dihydroneopterin = 7,8-dihydromonapterin [RHEA:45328]

Sub-pathway: 7,8-dihydrofolate from 2-amino-4-hydroxy-6-hydroxymethyl-7,8-dihydropteridine diphosphate and 4-aminobenzoate
Step 1 of 2: dihydropteroate synthase (EC 2.5.1.15). Genes: BTO11_07485 (A0A2S7UU60)
  (7,8-dihydropterin-6-yl)methyl diphosphate + 4-aminobenzoate = 7,8-dihydropteroate + diphosphate [RHEA:19949]
Step 2 of 2: tetrahydrofolate synthase (EC 6.3.2.17); dihydrofolate synthase (EC 6.3.2.12). Genes: BTO11_09440 (A0A2S7UVV2)
  (6S)-5,6,7,8-tetrahydrofolyl-(gamma-L-Glu)(n) + L-glutamate + ATP = (6S)-5,6,7,8-tetrahydrofolyl-(gamma-L-Glu)(n+1) + ADP + phosphate + H(+) [RHEA:10580]
  7,8-dihydropteroate + L-glutamate + ATP = 7,8-dihydrofolate + ADP + phosphate + H(+) [RHEA:23584]
  (6R)-5,10-methylenetetrahydrofolyl-(gamma-L-Glu)(n) + L-glutamate + ATP = (6R)-5,10-methylenetetrahydrofolyl-(gamma-L-Glu)(n+1) + ADP + phosphate + H(+) [RHEA:51912]
  10-formyltetrahydrofolyl-(gamma-L-Glu)(n) + L-glutamate + ATP = 10-formyltetrahydrofolyl-(gamma-L-Glu)(n+1) + ADP + phosphate + H(+) [RHEA:51904]

Sub-pathway: 5,6,7,8-tetrahydrofolate from 7,8-dihydrofolate
Step 1 of 1: dihydrofolate reductase (EC 1.5.1.3). Genes: BTO11_00125 (A0A2S7UQG6)
  (6S)-5,6,7,8-tetrahydrofolate + NADP(+) = 7,8-dihydrofolate + NADPH + H(+) [RHEA:15009]

Not placed at a step:
Other members. Genes: BTO11_01050 (A0A2S7URK2)

Pathway: tetrahydrofolate biosynthesis (cofactor biosynthesis) in Psychrosphaera saromensis.
